# C5-Branched dibasic acid metabolism - Paenibacillus polygoni
KEGG pathway ppog00660
Organism: Paenibacillus polygoni (Prokaryotes > Bacteria > Bacilli > Paenibacillus)
Genes are placed on KEGG's reference pathway by orthology. The organism may not use every step.
Class: Metabolism > Carbohydrate metabolism

Isoleucine biosynthesis, pyruvate => 2-oxobutanoate (module M00535, partly present)
1. Pyruvate => (R)-2-Methylmalate. Reaction R07399. No gene is listed for this step.
2. (R)-2-Methylmalate <=> 2-Methylmaleate. (R)-2-Methylmalate <=> 2-Methylmaleate + H2O (R03896, EC 4.2.1.35). Catalysed by 3-isopropylmalate/(R)-2-methylmalate dehydratase large subunit: leuC (QPK24_15955); 3-isopropylmalate/(R)-2-methylmalate dehydratase small subunit: leuD (QPK24_15950).
3. 2-Methylmaleate <=> D-erythro-3-Methylmalate. 2-Methylmaleate + H2O <=> D-erythro-3-Methylmalate (R03898, EC 4.2.1.35). Catalysed by 3-isopropylmalate/(R)-2-methylmalate dehydratase large subunit: leuC; 3-isopropylmalate/(R)-2-methylmalate dehydratase small subunit: leuD.
4. D-erythro-3-Methylmalate <=> 2-Oxobutanoate. 2-Oxobutanoate + CO2 + NADH + H+ <=> D-erythro-3-Methylmalate + NAD+ (R00994, EC 1.1.1.85). Catalysed by 3-isopropylmalate dehydrogenase: leuB (QPK24_07075).

Further reactions
- Pyruvate => (S)-2-Acetolactate. (S)-2-Acetolactate + CO2 <=> 2 Pyruvate (R00226, EC 2.2.1.6). Catalysed by acetolactate synthase I/II/III large subunit: ilvB (QPK24_07050); acetolactate synthase I/III small subunit: ilvN (QPK24_07055).
- Itaconate <=> Itaconyl-CoA. ATP + Itaconate + CoA <=> ADP + Orthophosphate + Itaconyl-CoA (R02404, EC 6.2.1.5). Catalysed by succinyl-CoA synthetase alpha subunit: sucD (QPK24_08870); succinyl-CoA synthetase beta subunit: sucC (QPK24_08865).
